Protein homeostasis > autophagy > nucleation complexes
Zea mays, MapMan bin assignment (MapMan store resource 537)

Identifier: 19.3.2
Parent bin: Protein homeostasis > autophagy
Child terms with annotated genes: Protein homeostasis > autophagy > nucleation complexes > phosphatidylinositol 3-kinase component VPS34/PI3K (1); Protein homeostasis > autophagy > nucleation complexes > regulatory component VPS30/ATG6 (2); Protein homeostasis > autophagy > nucleation complexes > auxiliary ATG6-stability component TRAF1 (6); Protein homeostasis > autophagy > nucleation complexes > regulatory kinase component VPS15 (3); Protein homeostasis > autophagy > nucleation complexes > complex-I component ATG14 (2); Protein homeostasis > autophagy > nucleation complexes > complex-II component VPS38/UVRAG (2)

Protein homeostasis > autophagy > nucleation complexes > phosphatidylinositol 3-kinase component VPS34/PI3K (1):
- LOC103653397 (phosphatidylinositol 3-kinase, root isoform)

Protein homeostasis > autophagy > nucleation complexes > regulatory component VPS30/ATG6 (2):
LOC103636340 LOC732797

Protein homeostasis > autophagy > nucleation complexes > auxiliary ATG6-stability component TRAF1 (6):
LOC100381713, LOC100383243, LOC100502244, LOC103640538, LOC103645037, LOC103652457

Protein homeostasis > autophagy > nucleation complexes > regulatory kinase component VPS15 (3):
LOC103627860, LOC103654173, Zm00001d052638

Protein homeostasis > autophagy > nucleation complexes > complex-I component ATG14 (2):
- LOC100274013 (uncharacterized LOC100274013)
- LOC100191410 (DNA-directed RNA polymerase II protein)

Protein homeostasis > autophagy > nucleation complexes > complex-II component VPS38/UVRAG (2):
- LOC100192031 (uncharacterized LOC100192031)
- LOC100383986 (uncharacterized LOC100383986)
